One subsystem of EMBL GEMs Lactobacillus composti DSM 18527 JCM 14202, a genome-scale metabolic model of Lactobacillus composti DSM 18527 JCM 14202: 4 reactions and 1 gene.
The model file names no subsystems; reactions are grouped by the subsystem or pathway that their identifiers have in BiGG, VMH, KEGG or MetaCyc, so a group may be only a fragment of its pathway.

1. Hydroxymethylpyrimidine kinase (CTP)
   4-Amino-5-hydroxymethyl-2-methylpyrimidine + CTP → 4-Amino-2-methyl-5-phosphomethylpyrimidine + CDP + H+  (cytosol)
   Genes: WP_035450569.1

2. Hydroxymethylpyrimidine kinase (UTP)
   4-Amino-5-hydroxymethyl-2-methylpyrimidine + UTP → 4-Amino-2-methyl-5-phosphomethylpyrimidine + H+ + UDP  (cytosol)
   Genes: WP_035450569.1

3. Hydroxymethylpyrimidine kinase (GTP)
   4-Amino-5-hydroxymethyl-2-methylpyrimidine + GTP → 4-Amino-2-methyl-5-phosphomethylpyrimidine + GDP + H+  (cytosol)
   Genes: WP_035450569.1

4. Phosphopantothenate-cysteine ligase, EC 6.3.2.5
   D-4'-Phosphopantothenate + CTP + L-Cysteine → N-((R)-4-Phosphopantothenoyl)-L-cysteine + CDP + H+ + Phosphate  (cytosol)

Subsystem: Vitamins and Cofactor Biosynthesis